DTDP-L-rhamnose biosynthesis in Thioclava pacifica DSM 10166

Class: Carbohydrate biosynthesis. Proteins placed by automatic annotation (unreviewed entries).

Member: dTDP-4-dehydrorhamnose 3,5-epimerase (EC 5.1.3.13). Genes: TP2_05540 (A0A074JCY4)
  dTDP-4-dehydro-6-deoxy-alpha-D-glucose = dTDP-4-dehydro-beta-L-rhamnose [RHEA:16969]
Member: dTDP-4-dehydrorhamnose reductase (EC 1.1.1.133). Genes: TP2_05550 (A0A074J9U7)
  dTDP-beta-L-rhamnose + NADP(+) = dTDP-4-dehydro-beta-L-rhamnose + NADPH + H(+) [RHEA:21796]
